A KEGG organism pathway
Organism: Levilactobacillus koreensis (Prokaryotes > Bacteria > Bacilli > Levilactobacillus)
Projected from a reference pathway through KEGG orthologs, so not all of it need apply to this organism.

## Reactions
  D-Glucose 1-phosphate => dTDP-glucose. dTTP + D-Glucose 1-phosphate <=> Diphosphate + dTDP-glucose (R02328, EC 2.7.7.24). Catalysed by glucose-1-phosphate thymidylyltransferase: ABN16_10145.
  dTDP-glucose => dTDP-4-oxo-6-deoxy-D-glucose. dTDP-glucose <=> dTDP-4-oxo-6-deoxy-D-glucose + H2O (R06513, EC 4.2.1.46). Catalysed by dTDP-glucose 4,6-dehydratase: ABN16_10175.

## Compounds on the reference map, across all species
D-Glucose 1-phosphate; dTDP-glucose; dTDP-4-amino-4,6-dideoxy-D-glucose; Acarbose; dTDP-4-oxo-6-deoxy-D-glucose; Validamycin A; 2-epi-5-epi-Valiolone; 2-epi-5-epi-Valiolone 7-phosphate; 5-epi-Valiolone 7-phosphate; 5-epi-Valiolone; 2-Keto-5-epi-valiolone; Valienone; Valienone 7-phosphate; Salbostatin; Cetoniacytone A; Validoxylamine A; alpha-D-Sedoheptulopyranose 7-phosphate; Acarbose 7IV-phosphate; 5-epi-Valiolol 7-phosphate; 1-epi-Valienol 7-phosphate; 1,7-Diphospho-1-epi-valienol; NDP-1-epi-valienol 7-phosphate; dTDP-acarviose-7-phosphate; 1-epi-Valienol 1-phosphate; NDP-1-epi-valienol; Salbostatin 6'-phosphate; Validamine 7-phosphate; Validone 7-phosphate; Validoxylamine A 7'-phosphate; 2-Amino-5-epi-valiolone; 2-Aminovalienone; Cetoniacytone B; Validamycin B; Valienol 1-phosphate; GDP-valienol; Valienol 7-phosphate

Name of this pathway: Acarbose and validamycin biosynthesis - Levilactobacillus koreensis
KEGG pathway lko00525
Class: Metabolism > Biosynthesis of other secondary metabolites

## Related pathways
  Pentose phosphate pathway; Amino sugar and nucleotide sugar metabolism
